A KEGG organism pathway
Organism: Gordonia hongkongensis (Prokaryotes > Bacteria > Actinomycetota > Gordonia)
Projected from a reference pathway through KEGG orthologs, so not all of it need apply to this organism.

[Genes]
- MVF96_16910: N-acetylmuramoyl-L-alanine amidase [K01448; EC 3.5.1.28]
- MVF96_23790: N-acetylmuramoyl-L-alanine amidase [K01448; EC 3.5.1.28]
- MVF96_09080: trypsin-like peptidase domain-containing protein [K04771; EC 3.4.21.107]
- MVF96_00140: peptidylprolyl isomerase [K03767; EC 5.2.1.8]

Name of this pathway: Cationic antimicrobial peptide (CAMP) resistance - Gordonia hongkongensis
KEGG pathway ghn01503
Class: Human Diseases > Drug resistance: antimicrobial
